Organism: Rattus norvegicus (translated from human by orthology)
Evidence: text mining, prediction, high-throughput screens or automatic expansion of pathway diagrams; not curated as such by hand

Text-mined or predicted regulation:
Transcription factors without a cited paper, each regulates transcription of [this gene product]: A0A8I5ZMQ8, Esr1, Fos, Gata2, Gata3, Hnf4a, Mitf, Prdm14, Tfap2c, Tp53 [PAZAR, DoRothEA confidence D]; A6HL66, A6K0R2, Tfap2a [ReMap, DoRothEA confidence D]; Egr1 [HOCOMOCO, JASPAR, PAZAR, DoRothEA confidence C]; Foxa1 [HOCOMOCO, PAZAR, DoRothEA confidence C]

Target: A0A8I6AKN9
Identifier: A0A8I6AKN9